Gut microbiome atlas model msp_0547: Polyketide sugar unit biosynthesis
Organism: unclassified Prevotellaceae (metagenomic species pangenome msp_0547)
3 reactions.
The model file names no subsystems; reactions are grouped by the subsystem or pathway that their identifiers have in BiGG, VMH, KEGG or MetaCyc, so a group may be only a fragment of its pathway.

1. rxn04285, EC 2.6.1.89
   2-Oxoglutarate + dTDP-3-amino-3,6-dideoxy-D-glucose => L-Glutamate + dTDP-3-oxo-6-deoxy-D-glucose  (cytosol)

2. rxn04288, EC 2.6.1.-
   2-Oxoglutarate + dTDP-3-amino-3,4,6-trideoxy-D-glucose => L-Glutamate + dTDP-3-oxo-4,6-dideoxy-D-glucose  (cytosol)

3. dTDP-4-oxo-2,6-dideoxy-D-glucose:NADP+ 3-oxidoreductase, EC 1.1.1.-
   NADPH + H+ + dTDP-3,4-dioxo-2,6-dideoxy-D-glucose <=> NADP + dTDP-4-oxo-2,6-dideoxy-D-glucose  (cytosol)